Organism: Empedobacter falsenii 1681-1, genome GCF_013488205.1 (Bacteroidota); 4 of 4 orthologous groups of one pathway present.

- SerA, Phosphoglycerate dehydrogenase (COG0111; EC 1.1.1.95): FH779_RS04080 (WP_180906157.1, 316 aa), FH779_RS11180 (WP_180904747.1, 308 aa), FH779_RS16990 (WP_180905543.1, 317 aa)
  (2R)-3-phosphoglycerate + NAD(+) = 3-phosphooxypyruvate + NADH + H(+)
- SerC, Phosphoserine aminotransferase (COG1932; EC 2.6.1.52): FH779_RS04075 (WP_180906156.1, 356 aa)
  (1) O-phospho-L-serine + 2-oxoglutarate = 3-phosphooxypyruvate + L-glutamate. (2) 4-(phosphooxy)-L-threonine + 2-oxoglutarate = (R)-3-hydroxy-2-oxo-4-phosphooxybutanoate + L-glutamate
- SerB, Phosphoserine phosphatase (COG0560; EC 3.1.3.3): FH779_RS01980 (WP_180905876.1, 196 aa)
  (1) O-phospho-L-serine + H2O = L-serine + phosphate. (2) O-phospho-D-serine + H2O = D-serine + phosphate
- GlyA, Glycine/serine hydroxymethyltransferase (COG0112; EC 2.1.2.1): FH779_RS14985 (WP_135834919.1, 424 aa)
  (6R)-5,10-methylene-5,6,7,8-tetrahydrofolate + glycine + H2O = (6S)-5,6,7,8-tetrahydrofolate + L-serine

Pathway or system: Serine biosynthesis.
